LPS core biosynthesis in Halopseudomonas xinjiangensis

Class: Bacterial outer membrane biogenesis. Proteins placed by automatic annotation (unreviewed entries).

Member: D-glycero-beta-D-manno-heptose-7-phosphate kinase (EC 2.7.1.167); D-glycero-beta-D-manno-heptose 1-phosphate adenylyltransferase (EC 2.7.7.70). Genes: hldE (SAMN05216421_0348, A0A1H1M1I3)
  D-glycero-beta-D-manno-heptose 7-phosphate + ATP = D-glycero-beta-D-manno-heptose 1,7-bisphosphate + ADP + H(+) [RHEA:27473]
  D-glycero-beta-D-manno-heptose 1-phosphate + ATP + H(+) = ADP-D-glycero-beta-D-manno-heptose + diphosphate [RHEA:27465]
Member: lipid IVA 3-deoxy-D-manno-octulosonic acid transferase (EC 2.4.99.12). Genes: SAMN05216421_0352 (A0A1H1M2I4)
  lipid IVA (E. coli) + CMP-3-deoxy-beta-D-manno-octulosonate = alpha-Kdo-(2->6)-lipid IVA (E. coli) + CMP + H(+) [RHEA:28066]
Other members. Genes: SAMN05216421_0335 (A0A1H1LZN0)
